ternatin C5 biosynthesis

Organism: Nelumbo nucifera
Source: SacredlotusCyc enzyme list, placed on PMN pathways by enzyme name (computationally predicted pathway/genome database)

Steps:
1. delphinidin-3-O-β-D-glucoside + malonyl-CoA => delphinidin 3-O-(6''-O-malonyl)-β-glucoside + coenzyme A (EC 2.3.1.171; RXN-8206)
   enzyme: delphinidin 3-O-glucoside 6\"-O-malonyltransferase, encoded by LOC104599948, LOC104589608
2. UDP-α-D-glucose + delphinidin 3-O-(6''-O-malonyl)-β-glucoside => delphinidin-3-O-(6''-O-malonyl)-β-glucoside-3'-O-β-glucoside + UDP + H+ (EC 2.4.1.249; RXN-8208)
   no enzyme is linked to this step in the database
3. UDP-α-D-glucose + delphinidin-3-O-(6''-O-malonyl)-β-glucoside-3'-O-β-glucoside => ternatin C5 + UDP + H+ (EC 2.4.1.249; RXN-8209)
   no enzyme is linked to this step in the database

Genes (2): LOC104599948, LOC104589608

Identifier: PWY-5295
Pathway class: Anthocyanin Biosynthesis
Linked pathways: delphinidin-3-O-β-D-glucoside -> anthocyanin biosynthesis (delphinidin 3-O-glucoside)
Expected taxonomic range: Magnoliopsida
Expected taxonomic range: Magnoliopsida
References: PMID 8991946, 12482461, 9834153, 14568080, 8588867, 16887235, 12481098, 12857844

Summary (from the reference record of this pathway):
General background: Ternatins are a group of 15 polyacetylated delphinidin glucosides that confer blue color to the petals of butterfly pea (Clitoria ternatea). The general structure of ternatins consists of malonylated delphinidin 3,3',5'-triglucosides having 3',5'-side chains with alternating D-glucose and p-coumaric acid units of varying lengths [PMID 8991946] [PMID 12482461]. Ternatins are categorized into three major groups, the A, B and D series that are characterized by either two D-glucose attached to the 3' and 5' position of the B-ring (A-series), a D-glucose and an acylated (p-coumaric acid) glucose chain (B-series) or two acylated glucose units (D-series) affixed to this position [PMID 9834153]. The variation of flower color depends on the chemical composition of the involved anthocyanins. Blue flower color changes to red-purple flowers in the Labiatae (compare shisonin biosynthesis, salvianin biosynthesis) when the backbone structure (peonidin to pelargonidin) and the length of acylated glucoside chains change. Similar to this blue flower color of butterfly-pea changes to other hues, such as mauve and white because of the lack of ternatins that contain acylated glucose units and an overall decreased content of anthocyanins [PMID 14568080]. There is some confusion in the literature with regard to the general compound name since ternatin is also commonly used to refer to a flavone (ternatin) that has been isolated from Egletes viscosa of the sunflower family [PMID 8588867] in contrast to the same named anthocyanidin compound (this pathway) isolated from species of the bean family. Ternatins are usually very stable in aqueous solutions. Because of this stability the flower pigment is traditionally utilized in Southeast Asia as food colorant [PMID 9834153] [PMID 8991946]. About the pathway: The simplest ternatin is ternatin C5 (this pathway) that is the starting point for the formation of the most complex ternatin, i.e. ternatin A1 and its intermediates. Ternatin A1 is formed through a series of acylation (four steps) and glucosylation (four steps) starting with the acylation with p-coumaric acid of ternatin C5 [PMID 9834153]. However, the actual sequence and corresponding enzymes of this pathway remain to be characterized. It has been proposed that the biosynthesis of ternatin C5 may occur by acylation with malonic acid of preternatin C5. Preternatins are triglucosylated delphinidins bearing no alphatic or aromatic acyl groups [PMID 9834153]. However, it could be shown that the malonation of delphinidin 3-O-glucoside catalyzed by the anthocyanidin 3-O-glucoside-6''-O-malonyltransferase (3MAT) precedes the 3' and 5'-O-glucosylation of the B-ring [PMID 16887235]. Other 3MAT's isolated from species of the Compositae [PMID 12481098] have been shown to have high affinities for delphinidin 3-O-glucoside although their malonylated products are not found in this species. The characteristic glucosylation pattern of ternatins, the 3,3',5'-triglucosylated delphinidin is formed by the catalytic activity of 3' and 5'-position specific glucosyltransferases thought to be involved in the early biosynthetic pathway of ternatins following the 6''-O-malonysation of the delphinidin 3-O-glucoside. A 3'-O-specific glucosyltransferase has also been isolated from Gentiana [PMID 12857844] involved in the formation of gentiodelphin that differs from ternatin e.g. by attached caffeic acid units instead of p-coumaric acid units.
